Organism: Teichococcus deserti. Proteins placed by automatic annotation (unreviewed entries).

Member: 3-deoxy-8-phosphooctulonate synthase (EC 2.5.1.55). Genes: BKE38_21000 (A0A1V2GXI0)
  D-arabinose 5-phosphate + phosphoenolpyruvate + H2O = 3-deoxy-alpha-D-manno-2-octulosonate-8-phosphate + phosphate [RHEA:14053]

Pathway: lipopolysaccharide biosynthesis (bacterial outer membrane biogenesis) in Teichococcus deserti.
